2-deoxy-D-ribose 1-phosphate degradation in Trichophyton equinum CBS 127.97

Class: Carbohydrate degradation. Proteins placed by automatic annotation (unreviewed entries).

Sub-pathway: D-glyceraldehyde 3-phosphate and acetaldehyde from 2-deoxy-alpha-D-ribose 1-phosphate
Step 2 of 2: deoxyribose-phosphate aldolase (EC 4.1.2.4). Genes: TEQG_07797 (F2Q422)
  2-deoxy-D-ribose 5-phosphate = D-glyceraldehyde 3-phosphate + acetaldehyde [RHEA:12821]
